L-histidine biosynthesis in Nocardioides immobilis

Class: Amino-acid biosynthesis. Proteins placed by automatic annotation (unreviewed entries).

Sub-pathway: L-histidine from 5-phospho-alpha-D-ribose 1-diphosphate
Step 1 of 9: ATP phosphoribosyltransferase (EC 2.4.2.17). Genes: hisG (D0Z08_25015, A0A417XVQ1)
  1-(5-phospho-beta-D-ribosyl)-ATP + diphosphate = 5-phospho-alpha-D-ribose 1-diphosphate + ATP [RHEA:18473]
Step 2 of 9: phosphoribosyl-ATP diphosphatase (EC 3.6.1.31). Genes: hisE (D0Z08_25010, A0A417XV46)
  1-(5-phospho-beta-D-ribosyl)-ATP + H2O = 1-(5-phospho-beta-D-ribosyl)-5'-AMP + diphosphate + H(+) [RHEA:22828]
Step 3 of 9: phosphoribosyl-AMP cyclohydrolase (EC 3.5.4.19); phosphoribosyl-ATP diphosphatase (EC 3.6.1.31). Genes: hisI (D0Z08_20880, A0A417XY13)
  1-(5-phospho-beta-D-ribosyl)-5'-AMP + H2O = 1-(5-phospho-beta-D-ribosyl)-5-[(5-phospho-beta-D-ribosylamino)methylideneamino]imidazole-4-carboxamide [RHEA:20049]
  1-(5-phospho-beta-D-ribosyl)-ATP + H2O = 1-(5-phospho-beta-D-ribosyl)-5'-AMP + diphosphate + H(+) [RHEA:22828]
Step 4 of 9: 1-(5-phosphoribosyl)-5-[(5-phosphoribosylamino)methylideneamino]imidazole-4-carboxamide isomerase (EC 5.3.1.16). Genes: priA (D0Z08_20915, A0A417XY56)
  1-(5-phospho-beta-D-ribosyl)-5-[(5-phospho-beta-D-ribosylamino)methylideneamino]imidazole-4-carboxamide = 5-[(5-phospho-1-deoxy-D-ribulos-1-ylimino)methylamino]-1-(5-phospho-beta-D-ribosyl)imidazole-4-carboxamide [RHEA:15469]
Step 5 of 9: imidazole glycerol-phosphate synthase (EC 4.3.2.10). Genes: hisF (D0Z08_20910, A0A417XXQ8)
  5-[(5-phospho-1-deoxy-D-ribulos-1-ylimino)methylamino]-1-(5-phospho-beta-D-ribosyl)imidazole-4-carboxamide + L-glutamine = D-erythro-1-(imidazol-4-yl)glycerol 3-phosphate + 5-amino-1-(5-phospho-beta-D-ribosyl)imidazole-4-carboxamide + L-glutamate + H(+) [RHEA:24793]
Step 5 of 9: imidazole glycerol-phosphate synthase (EC 4.3.2.10); glutaminase (EC 3.5.1.2). Genes: hisH (D0Z08_20925, A0A417XXC3)
  5-[(5-phospho-1-deoxy-D-ribulos-1-ylimino)methylamino]-1-(5-phospho-beta-D-ribosyl)imidazole-4-carboxamide + L-glutamine = D-erythro-1-(imidazol-4-yl)glycerol 3-phosphate + 5-amino-1-(5-phospho-beta-D-ribosyl)imidazole-4-carboxamide + L-glutamate + H(+) [RHEA:24793]
  L-glutamine + H2O = L-glutamate + NH4(+) [RHEA:15889]
Step 6 of 9: imidazoleglycerol-phosphate dehydratase (EC 4.2.1.19). Genes: hisB (D0Z08_20930, A0A417XY20)
  D-erythro-1-(imidazol-4-yl)glycerol 3-phosphate = 3-(imidazol-4-yl)-2-oxopropyl phosphate + H2O [RHEA:11040]
Step 7 of 9: histidinol-phosphate transaminase (EC 2.6.1.9). Genes: hisC (D0Z08_20935, A0A417XXZ6)
  L-histidinol phosphate + 2-oxoglutarate = 3-(imidazol-4-yl)-2-oxopropyl phosphate + L-glutamate [RHEA:23744]
Step 9 of 9: histidinol dehydrogenase (EC 1.1.1.23). Genes: hisD (D0Z08_20940, A0A417XXN6)
  L-histidinol + 2 NAD(+) + H2O = L-histidine + 2 NADH + 3 H(+) [RHEA:20641]
